A KEGG organism pathway
Organism: Rhodopseudomonas sp. BAL398 (Prokaryotes > Bacteria > Alphaproteobacteria > Rhodopseudomonas)
The steps and any description are KEGG's general ones. This genome's genes are matched to them by orthology.
Only part of this genome's gene assignments is listed here.

Reaction sequence 1 (genes listed for only part of it)
1) L-Methionine => S-Adenosyl-L-methionine. Orthophosphate + Diphosphate + S-Adenosyl-L-methionine <=> ATP + L-Methionine + H2O (R00177, EC 2.5.1.6). Catalysed by S-adenosylmethionine synthetase: metK (RBJ75_13240).
2) S-Adenosyl-L-methionine => S-Adenosyl-L-homocysteine. Reaction R04858.
3) S-Adenosyl-L-homocysteine => L-Homocysteine. S-Adenosyl-L-homocysteine + H2O <=> Adenosine + L-Homocysteine (R00192, EC 3.13.2.1). Catalysed by adenosylhomocysteinase: ahcY (RBJ75_13235).
4) L-Serine + L-Homocysteine => L-Cystathionine. Reaction R01290.

Further reactions
  5'-Methylthioadenosine => S-Methyl-5-thio-D-ribose 1-phosphate. 5'-Methylthioadenosine + Orthophosphate <=> Adenine + S-Methyl-5-thio-D-ribose 1-phosphate (R01402, EC 2.4.2.28). Catalysed by purine-nucleoside/S-methyl-5'-thioadenosine phosphorylase / adenosine deaminase: pgeF (RBJ75_15345).
  S-Methyl-5-thio-D-ribose 1-phosphate <=> S-Methyl-5-thio-D-ribulose 1-phosphate (R04420, EC 5.3.1.23). Catalysed by methylthioribose-1-phosphate isomerase: mtnA (RBJ75_18640).
  L-Homoserine <=> O-Succinyl-L-homoserine. Succinyl-CoA + L-Homoserine <=> CoA + O-Succinyl-L-homoserine (R01777, EC 2.3.1.46). Catalysed by homoserine O-acetyltransferase/O-succinyltransferase: RBJ75_15710, RBJ75_17175.
  L-Cystathionine => L-Homocysteine. L-Cystathionine + H2O <=> L-Homocysteine + Ammonia + Pyruvate (R01286, EC 4.4.1.13). Catalysed by cysteine-S-conjugate beta-lyase: metC (RBJ75_04540).
  L-Homocysteine => L-Methionine. 5-Methyltetrahydrofolate + L-Homocysteine <=> Tetrahydrofolate + L-Methionine (R00946, EC 2.1.1.13). Catalysed by 5-methyltetrahydrofolate--homocysteine methyltransferase: metH (RBJ75_01110).
  L-Serine <=> O-Acetyl-L-serine. L-Serine + Acetyl-CoA <=> O-Acetyl-L-serine + CoA (R00586, EC 2.3.1.30). Catalysed by serine O-acetyltransferase: cysE (RBJ75_09010).
  L-Methionine => Methanethiol. L-Methionine + H2O <=> Methanethiol + Ammonia + 2-Oxobutanoate (R00654, EC 4.4.1.11). Catalysed by methionine-gamma-lyase: megL (RBJ75_18000).
  L-Homoserine => O-Acetyl-L-homoserine. Acetyl-CoA + L-Homoserine <=> CoA + O-Acetyl-L-homoserine (R01776, EC 2.3.1.31). Catalysed by homoserine O-acetyltransferase/O-succinyltransferase: RBJ75_15710, RBJ75_17175.
  L-Cysteine <=> Pyruvate. L-Cysteine + H2O <=> Hydrogen sulfide + Pyruvate + Ammonia (R00782, EC 4.4.1.13). Catalysed by cysteine-S-conjugate beta-lyase: metC.
  3-Sulfino-L-alanine => 3-Sulfinylpyruvate. 3-Sulfino-L-alanine + 2-Oxoglutarate <=> 3-Sulfinylpyruvate + L-Glutamate (R02619, EC 2.6.1.1). Catalysed by aspartate aminotransferase: RBJ75_15125.
  L-Cysteine <=> Mercaptopyruvate. L-Cysteine + 2-Oxoglutarate <=> Mercaptopyruvate + Glutamate (R00896, EC 2.6.1.1). Catalysed by aspartate aminotransferase: RBJ75_15125.
  L-Cysteate <=> 3-Sulfopyruvate. L-Cysteate + 2-Oxoglutarate <=> 3-Sulfopyruvate + L-Glutamate (R02433, EC 2.6.1.1). Catalysed by aspartate aminotransferase: RBJ75_15125.
  L-Cystine => Thiocysteine. L-Cystine + H2O <=> Pyruvate + Ammonia + Thiocysteine (R02408, EC 4.4.1.13). Catalysed by cysteine-S-conjugate beta-lyase: metC.
  3-Phosphonooxypyruvate <=> 3-Phospho-D-glycerate. 3-Phospho-D-glycerate + NAD+ <=> 3-Phosphonooxypyruvate + NADH + H+ (R01513, EC 1.1.1.95). Catalysed by D-3-phosphoglycerate dehydrogenase / 2-oxoglutarate reductase: RBJ75_05200, serA (RBJ75_15030).
  (2R)-3-Sulfolactate <=> 3-Sulfopyruvate. (2R)-3-Sulfolactate + NAD+ <=> 3-Sulfopyruvate + NADH + H+ (R07136, EC 1.1.1.37). Catalysed by malate dehydrogenase: mdh (RBJ75_19720).

Name of this pathway: Cysteine and methionine metabolism - Rhodopseudomonas sp. BAL398
KEGG pathway rhol00270
Class: Metabolism > Amino acid metabolism

Cysteine and methionine are sulfur-containing amino acids. Cysteine is synthesized from serine through different pathways in different organism groups. In bacteria and plants, cysteine is converted from serine (via acetylserine) by transfer of hydrogen sulfide. In animals, methionine-derived homocysteine is used as sulfur source and its condensation product with serine (cystathionine) is converted to cysteine. Cysteine is metabolized to pyruvate in multiple routes. Methionine is an essential amino acid, which animals cannot synthesize. In bacteria and plants, methionine is synthesized from aspartate. S-Adenosylmethionine (SAM), synthesized from methionine and ATP, is a methyl group donor in many important transfer reactions including DNA methylation for regulation of gene expression. SAM may also be used to regenerate methionine in the methionine salvage pathway.

Modules complete in this genome
  Cysteine biosynthesis, serine => cysteine (M00021)
